Organism: Medicago truncatula
Source: MapMan bin assignment (PLAZA 5.0)

Genes assigned to this bin (1):
- Medtr1g079525

MapMan bin: RNA biosynthesis > organelle machinery > RNA polymerase activities > plastid-encoded RNA polymerase (PEP) complex > essential co-factor components > component PAP1/TAC3
Identifier: 15.6.1.2.2.1
Parent bin: RNA biosynthesis > organelle machinery > RNA polymerase activities > plastid-encoded RNA polymerase (PEP) complex > essential co-factor components
